Arginine and proline metabolism in Piscirickettsia litoralis Y2
Subsystem of EMBL GEMs Piscirickettsia litoralis Y2, a genome-scale metabolic model of Piscirickettsia litoralis Y2. It holds 29 reactions and 19 genes.
The model file names no subsystems; reactions are grouped by the subsystem or pathway that their identifiers have in BiGG, VMH, KEGG or MetaCyc, so a group may be only a fragment of its pathway.

reaction | equation | compartment | EC | gene rule | PMID
Adenosylmethionine decarboxylase | S-Adenosyl-L-methionine + H+ => S-Adenosylmethioninamine + CO2 | cytosol | 4.1.1.50 | WP_069312333.1 | -
Spermidine synthase | S-Adenosylmethioninamine + Putrescine => 5-Methylthioadenosine + H+ + Spermidine | cytosol | 2.5.1.16 | WP_069312200.1 | -
Methylthioadenosine nucleosidase | 5-Methylthioadenosine + H2O => 5-Methylthio-D-ribose + Adenine | cytosol | 3.2.2.9 | WP_069313374.1 | -
5-methylthioribose kinase | 5-Methylthio-D-ribose + ATP => ADP + H+ + 5-Methylthio-5-deoxy-D-ribose 1-phosphate | cytosol | 2.7.1.100 | - | -
5-methylthioribose-1-phosphate isomerase | 5-Methylthio-5-deoxy-D-ribose 1-phosphate <=> 5-Methylthio-5-deoxy-D-ribulose 1-phosphate | cytosol | 5.3.1.23 | WP_069313193.1 | -
5-Methylthio-5-deoxy-D-ribulose 1-phosphate dehydratase | 5-Methylthio-5-deoxy-D-ribulose 1-phosphate => H2O + 2,3-diketo-5-methylthio-1-phosphopentane | cytosol | 4.2.1.109 | - | -
2,3-diketo-5-methylthio-1-phosphopentane degradation reaction | 3 H2O + 2 NAD+ + 2,3-diketo-5-methylthio-1-phosphopentane => Formate + 4 H+ + 2 NADH + Phosphate + 2-keto-4-methylthiobutyrate | cytosol | - | - | -
2-keto-4-methylthiobutyrate transamination | L-Glutamate + 2-keto-4-methylthiobutyrate => 2-Oxoglutarate + L-Methionine | cytosol | 2.6.1.5, 2.6.1.57 | - | -
4-aminobutyrate transaminase | 4-Aminobutanoate + 2-Oxoglutarate => L-Glutamate + Succinic semialdehyde | cytosol | 2.6.1.19 | WP_069312528.1 | -
Acetylornithine transaminase | N2-Acetyl-L-ornithine + 2-Oxoglutarate <=> N-Acetyl-L-glutamate 5-semialdehyde + L-Glutamate | cytosol | 2.6.1.11 | WP_069312528.1 | -
Glutamate 5-kinase | ATP + L-Glutamate => ADP + L-Glutamate 5-phosphate | cytosol | 2.7.2.11 | WP_069313313.1 | -
Glutamate-5-semialdehyde dehydrogenase | L-Glutamate 5-phosphate + H+ + NADPH => L-Glutamate 5-semialdehyde + NADP+ + Phosphate | cytosol | 1.2.1.41 | WP_069313883.1 | -
L-glutamate 5-semialdehyde dehydratase (spontaneous) | L-Glutamate 5-semialdehyde => 1-Pyrroline-5-carboxylate + H+ + H2O | cytosol | - | none (spontaneous) | -
1-pyrroline-5-carboxylate dehydrogenase | 1-Pyrroline-5-carboxylate + 2 H2O + NAD+ => L-Glutamate + H+ + NADH | cytosol | 1.5.1.12 | WP_069313507.1 | -
Pyrroline-5-carboxylate reductase | 1-Pyrroline-5-carboxylate + 2 H+ + NADPH => NADP+ + L-Proline | cytosol | 1.5.1.2 | WP_069312897.1 | -
Proline dehydrogenase | FAD + L-Proline => 1-Pyrroline-5-carboxylate + FADH2 + H+ | cytosol | 1.5.99.8 | WP_069313507.1 | -
Succinate-semialdehyde dehydrogenase (NAD) | H2O + NAD+ + Succinic semialdehyde => 2 H+ + NADH + Succinate | cytosol | 1.2.1.24 | WP_069311742.1 or WP_069311838.1 or WP_069313132.1 or WP_069313913.1 | -
Succinate-semialdehyde dehydrogenase (NADP) | H2O + NADP+ + Succinic semialdehyde => 2 H+ + NADPH + Succinate | cytosol | 1.2.1.79 | WP_069311742.1 or WP_069311838.1 or WP_069313132.1 | -
Ornithine transaminase | 2-Oxoglutarate + Ornithine => L-Glutamate + L-Glutamate 5-semialdehyde | cytosol | 2.6.1.13 | WP_069312528.1 | -
Putrescine Transaminase | 2-Oxoglutarate + Putrescine => 4-Aminobutanal + L-Glutamate | cytosol | 2.6.1.82 | - | -
Aminobutyraldehyde dehydrogenase | 4-Aminobutanal + H2O + NAD+ => 4-Aminobutanoate + 2 H+ + NADH | cytosol | 1.2.1.3 | WP_069313132.1 | -
Succinylornithine transaminase | 2-Oxoglutarate + N2-Succinyl-L-ornithine => L-Glutamate + N2-Succinyl-L-glutamate 5-semialdehyde | cytosol | 2.6.1.81 | - | -
Succinylglutamic semialdehyde dehydrogenase | H2O + NAD+ + N2-Succinyl-L-glutamate 5-semialdehyde => 2 H+ + NADH + N2-Succinyl-L-glutamate | cytosol | 1.2.1.71 | WP_069312127.1 | -
Succinylglutamate desuccinylase | H2O + N2-Succinyl-L-glutamate => L-Glutamate + Succinate | cytosol | 3.5.1.96 | WP_069312927.1 | -
Aminopeptidase (pro-gly) | H2O + L-Prolinylglycine => Glycine + L-Proline | cytosol | - | WP_069311675.1 or WP_069311749.1 | -
Arginine decarboxylase | L-Arginine + H+ => Agmatine + CO2 | cytosol | 4.1.1.19 | WP_069312906.1 | -
Arginine decarboxylase | L-Arginine + H+ => Agmatine + CO2 | periplasm | 4.1.1.19 | WP_069312906.1 | -
Arginine succinyltransferase | L-Arginine + Succinyl-CoA => CoA + H+ + N2-Succinyl-L-arginine | cytosol | 2.3.1.109 | - | -
Succinylarginine dihydrolase | 2 H+ + 2 H2O + N2-Succinyl-L-arginine => CO2 + 2 Ammonium + N2-Succinyl-L-ornithine | cytosol | 3.5.3.23 | WP_069312126.1 | -

Genes: WP_069312528.1, WP_069313132.1, WP_069312333.1, WP_069311675.1, WP_069311749.1, WP_069312906.1, WP_069313883.1, WP_069313313.1, WP_069313374.1, WP_069313193.1, WP_069313507.1, WP_069312897.1, WP_069312126.1, WP_069312927.1, WP_069312127.1, WP_069312200.1, WP_069311742.1, WP_069311838.1, WP_069313913.1